# Ubiquinone and other terpenoid-quinone biosynthesis - Neisseria arctica
KEGG pathway naw00130
Organism: Neisseria arctica (Prokaryotes > Bacteria > Betaproteobacteria > Neisseria)
The steps and any description are KEGG's general ones. This genome's genes are matched to them by orthology.
Class: Metabolism > Metabolism of cofactors and vitamins

[Ubiquinone biosynthesis, prokaryotes, chorismate (+ polyprenyl-PP) => ubiquinol (module M00117, complete in this genome)]
(1) Chorismate <=> 4-Hydroxybenzoate. 4-Hydroxybenzoate + Pyruvate <=> Chorismate (R01302, EC 4.1.3.40). Catalysed by chorismate lyase: LVJ86_02695.
(2) 4-Hydroxybenzoate + all-trans-Polyprenyl diphosphate => 4-Hydroxy-3-polyprenylbenzoate. all-trans-Polyprenyl diphosphate + 4-Hydroxybenzoate <=> 4-Hydroxy-3-polyprenylbenzoate + Diphosphate (R05000, EC 2.5.1.39). Catalysed by 4-hydroxybenzoate polyprenyltransferase: ubiA (LVJ86_02700).
(3) 4-Hydroxy-3-polyprenylbenzoate => 2-Polyprenylphenol. 2-Polyprenylphenol + CO2 <=> 4-Hydroxy-3-polyprenylbenzoate (R04985, EC 4.1.1.98). Catalysed by 4-hydroxy-3-polyprenylbenzoate decarboxylase: ubiD (LVJ86_08400); flavin prenyltransferase: LVJ86_03565.
(4) 2-Polyprenylphenol => 2-Polyprenyl-6-hydroxyphenol. 2-Polyprenylphenol + NADPH + H+ + Oxygen <=> 2-Polyprenyl-6-hydroxyphenol + NADP+ + H2O (R08768, EC 1.14.13.240). Catalysed by 2-polyprenylphenol 6-hydroxylase: LVJ86_08030.
(5) 2-Polyprenyl-6-hydroxyphenol => 2-Polyprenyl-6-methoxyphenol. 2-Polyprenyl-6-hydroxyphenol + S-Adenosyl-L-methionine <=> 2-Polyprenyl-6-methoxyphenol + S-Adenosyl-L-homocysteine (R08769, EC 2.1.1.222). Catalysed by 2-polyprenyl-6-hydroxyphenyl methylase / 3-demethylubiquinone-9 3-methyltransferase: ubiG (LVJ86_00665).
(6) 2-Polyprenyl-6-methoxyphenol => 2-Methoxy-6-all-trans-polyprenyl-1,4-benzoquinol. 2-Polyprenyl-6-methoxyphenol + Oxygen <=> 2-Methoxy-6-all-trans-polyprenyl-1,4-benzoquinol + H2O (R12658, EC 1.14.13.-). Catalysed by 2-octaprenyl-6-methoxyphenol hydroxylase: LVJ86_08020.
(7) 2-Methoxy-6-all-trans-polyprenyl-1,4-benzoquinol => 5-Methoxy-2-methyl-3-(all-trans-polyprenyl)benzene-1,4-diol. S-Adenosyl-L-methionine + 2-Methoxy-6-all-trans-polyprenyl-1,4-benzoquinol <=> S-Adenosyl-L-homocysteine + 5-Methoxy-2-methyl-3-(all-trans-polyprenyl)benzene-1,4-diol (R09737, EC 2.1.1.201). Catalysed by demethylmenaquinone methyltransferase / 2-methoxy-6-polyprenyl-1,4-benzoquinol methylase: ubiE (LVJ86_05840).
(8) 5-Methoxy-2-methyl-3-(all-trans-polyprenyl)benzene-1,4-diol => 3-Demethylubiquinol. 5-Methoxy-2-methyl-3-(all-trans-polyprenyl)benzene-1,4-diol + Reduced acceptor + Oxygen <=> 3-Demethylubiquinol + Acceptor + H2O (R12067, EC 1.14.99.60). Catalysed by 3-demethoxyubiquinol 3-hydroxylase: coq7 (LVJ86_07315).
(9) 3-Demethylubiquinol => Ubiquinol. S-Adenosyl-L-methionine + 3-Demethylubiquinol <=> S-Adenosyl-L-homocysteine + Ubiquinol (R12657, EC 2.1.1.64). Catalysed by 2-polyprenyl-6-hydroxyphenyl methylase / 3-demethylubiquinone-9 3-methyltransferase: ubiG.

[Further reactions]
Demethylmenaquinol => Menaquinol. Demethylmenaquinol + S-Adenosyl-L-methionine <=> Menaquinol + S-Adenosyl-L-homocysteine (R09736, EC 2.1.1.163). Catalysed by demethylmenaquinone methyltransferase / 2-methoxy-6-polyprenyl-1,4-benzoquinol methylase: ubiE.
Phylloquinone => Phylloquinol. Phylloquinone + NADH + H+ <=> Phylloquinol + NAD+ (R03816, EC 1.6.5.2). Catalysed by NAD(P)H dehydrogenase (quinone): wrbA (LVJ86_01565).
Links 2-Polyprenyl-3-methyl-6-methoxy-1,4-benzoquinone and 2-Polyprenyl-3-methyl-5-hydroxy-6-methoxy-1,4-benzoquinone. 2-Polyprenyl-3-methyl-6-methoxy-1,4-benzoquinone + Reduced acceptor + Oxygen <=> 2-Polyprenyl-3-methyl-5-hydroxy-6-methoxy-1,4-benzoquinone + Acceptor + H2O (R08775, EC 1.14.13.-). Catalysed by 3-demethoxyubiquinol 3-hydroxylase: coq7.
Menaquinone => Menaquinol. Menaquinone + H+ + NADH <=> Menaquinol + NAD+ (R02964, EC 1.6.5.2). Catalysed by NAD(P)H dehydrogenase (quinone): wrbA.
2-Polyprenyl-6-methoxyphenol + Oxygen <=> 2-Polyprenyl-6-methoxy-1,4-benzoquinone + H2O (R08773, EC 1.14.13.-). Catalysed by 2-octaprenyl-6-methoxyphenol hydroxylase: LVJ86_08020.
2-Polyprenyl-6-methoxy-1,4-benzoquinone + S-Adenosyl-L-methionine <=> 2-Polyprenyl-3-methyl-6-methoxy-1,4-benzoquinone + S-Adenosyl-L-homocysteine (R08774). Catalysed by demethylmenaquinone methyltransferase / 2-methoxy-6-polyprenyl-1,4-benzoquinol methylase: ubiE.

[Modules complete in this genome]
Ubiquinone biosynthesis, prokaryotes, chorismate (+ polyprenyl-PP) => ubiquinol (M00117)
